One subsystem of Hypericibacter-adhaerens (paromita98/RECONSTRUCTION-OF-GENOME-SCALE-METABOLIC-MODEL), a genome-scale metabolic model of Hypericibacter adhaerens: 6 reactions and 5 genes.

1. 4-Coumarate:CoA ligase (AMP-forming), EC 6.2.1.12
   ATP + CoA + 4-Coumarate => PPi + H+ + AMP + 4-Coumaroyl-CoA  (cytosol)
   Genes: NZ_CP042582_1_5336365_5334329

2. Caffeate:CoA ligase (AMP-forming), EC 6.2.1.12
   ATP + CoA + Caffeate => PPi + H+ + AMP + Caffeoyl-CoA  (cytosol)
   Genes: NZ_CP042582_1_5336365_5334329

3. Ferulate:CoA ligase (AMP-forming), EC 6.2.1.34
   ATP + CoA + Ferulate => PPi + H+ + AMP + Feruloyl-CoA  (cytosol)
   Genes: NZ_CP042582_1_1697096_1695576 or NZ_CP042582_1_2028288_2026864 or NZ_CP042582_1_4995537_4996955 or NZ_CP042582_1_5336365_5334329 or NZ_CP042582_1_5761591_5760182

4. Sinapate:CoA ligase (AMP-forming), EC 6.2.1.12
   ATP + CoA + Sinapate => PPi + H+ + AMP + Sinapoyl-CoA  (cytosol)
   Genes: NZ_CP042582_1_5336365_5334329

5. trans-Cinnamate:CoA ligase (AMP-forming), EC 6.2.1.12
   ATP + CoA + (E)-Cinnamate => PPi + H+ + AMP + Cinnamoyl-CoA  (cytosol)
   Genes: NZ_CP042582_1_5336365_5334329

6. 4-coumarate:CoA ligase (AMP-forming), EC 6.2.1.12
   ATP + CoA + 5-Hydroxyferulate => PPi + AMP + 5-Hydroxyferuloyl-CoA  (cytosol)
   Genes: NZ_CP042582_1_5336365_5334329

Subsystem: umbelliferone biosynthesis